Calvin cycle in Microvirga makkahensis

Class: Carbohydrate biosynthesis. Proteins placed by automatic annotation (unreviewed entries).

Member: fructose-bisphosphate aldolase (EC 4.1.2.13). Genes: GR328_14920 (A0A7X3SQ24)
  beta-D-fructose 1,6-bisphosphate = D-glyceraldehyde 3-phosphate + dihydroxyacetone phosphate [RHEA:14729]
